superpathway of chorismate metabolism in Paraburkholderia fungorum
Subsystem of Paraburkholderia_fungorum_MAG_01__testmultiplegenomes_RAST_fbamodel_SEED_model (TheMEMOLab/SalmonMicrobialGenomeAtlas_SMGA), a genome-scale metabolic model of Paraburkholderia fungorum. It holds 4 reactions and 3 genes.
The model file names no subsystems; reactions are grouped by the subsystem or pathway that their identifiers have in BiGG, VMH, KEGG or MetaCyc, so a group may be only a fragment of its pathway.

reaction | equation | compartment | EC | gene rule | PMID
5 demethylubiquinone 8 methyltransferase | S-Adenosyl-L-methionine + 2-Octaprenyl-3-methyl-5-hydroxy-6-methoxy-1,4-benzoquinol ⇌ S-Adenosyl-homocysteine + H+ + Ubiquinol-8 | cytosol_0 | 2.1.1.64 | Paraburkholderia_fungorum_MAG_01__testmultiplegenomes.RAST.CDS.1197 | -
2-Octaprenyl-6-methoxy-benzoquinol methylase | S-Adenosyl-L-methionine + 2-Octaprenyl-6-methoxy-1,4-benzoquinol ⇌ S-Adenosyl-homocysteine + H+ + 2-Octaprenyl3-methyl-6-methoxy- 1,4-benzoquinol | cytosol_0 | 2.1.1.201 | Paraburkholderia_fungorum_MAG_01__testmultiplegenomes.RAST.CDS.1110 | -
GTP 7,8-8,9-dihydrolase | H2O + GTP → Formate + H+ + 7,8-Dihydroneopterin 3'-triphosphate | cytosol_0 | 3.5.4.16 | Paraburkholderia_fungorum_MAG_01__testmultiplegenomes.RAST.CDS.1876 | -
1,4-dihydroxy-2-naphthoate octaprenyltransferase | Farnesylfarnesylgeraniol + 1-4-Dihydroxy-2-naphthoate → CO2 + 2-Demethylmenaquinol 8 + PPi | cytosol_0 | 2.5.1.74 | unknown gene | -